purine deoxyribonucleosides salvage

Organism: Oryza sativa japonica
Source: OryzaCyc PMN 17 (computationally predicted pathway/genome database)

Identifier: PWY-7224
Pathway class: Purine Nucleotide Salvage; Metabolic Clusters
Linked pathways: 2'-deoxyadenosine -> salvage; 2'-deoxyguanosine -> salvage
References: PMID 3048401, 7494863, 6295492, 11008000

Summary:
Supporting evidence for this pathway in Oryza sativa Japonica Group: Enzyme(s) that catalyzes one or more of the key reactions in this pathway were predicted in Oryza sativa Japonica Group. Summary from MetaCyc: General Background Deoxyribonucleotides are synthesised de novo at the diphosphate level through reduction of the 2’-hydroxyl group of the corresponding ribonucleotides (see adenosine deoxyribonucleotides de novo biosynthesis II and guanosine deoxyribonucleotides de novo biosynthesis II). This reduction is mediated by the key enzyme ribonucleoside-diphosphate reductase. The de novo synthesis of ribonucleotides is very expensive, and organisms have adapted to salvage potential precursors from their environment. Since nucleotides can not be imported into the cell due to the negative charge of the phosphate groups, salvage is limited to free bases and nucleosides. Salvage is very important for many types of organisms and cells. It has been shown that in quiescent or terminally differentiated mammalian cells, resting in the G0 phase, ribonucleotide reductase is not produced due to a block during transcription and the cells rely on salvage for deoxyribonucleotides for DNA repair [PMID 3044582, 1696835]. Similarly, the salvage pathway is the sole provider of deoxyribonucleotides to be used in DNA repair or mitochondrial DNA replication in G1 cells. The deoxyribonucleosides enter through the cell membrane by facilitated diffusion via a low affinity, high capacity, non-concentrative nucleoside carrier protein with a wide specificity, possessed by almost all animal cells [PMID 3048401]. The next step in the salvage pathway is the phosphorylation of the nucleosides to monophosphates. Once phosphorylation occurs, the nucleotides are trapped intracellularly due to their negative charge. About This Pathway The salvage of purine deoxynucleosides to deoxynucleotides is common, but not universal. For example, the yeast Saccharomyces cerevisiae does not have the enzymes that phosphorylate purine deoxynucleosides to deoxynucleoside monophopsphates, and thus is not able to utilize this salvage pathway. Mammalian cells contain four principal nucleoside kinase salvage enzymes, namely deoxycytidine kinase (HS08100, EC 2.7.1.74), thymidine kinases 1 and 2 (HS09657 and HS09420, EC 2.7.1.21), and deoxyguanosine kinase (HS03819, EC 2.7.1.113). In addition, adenosine kinase (HS08097, EC 2.7.1.20) should also be considered a deoxyribonucleoside salvage enzyme, because it is can phosphorylate 2'-deoxyadenosine, although with much lower efficiency that the other enzymes [PMID 7494863]. The phosphorylation of purine deoxyribonucleosides in mammalian cells is mediated predominantly by two of these enzymes, the cytosolic deoxycytidine kinase (HS08100) and the mitochondrial deoxyguanosine kinase (HS03819). The mitochondrial deoxyguanosine kinase is responsible for phosphorylation of purine deoxyribonucleosides in the mitochondrial matrix. It phosphorylate 2'-deoxyguanosine and 2'-deoxyinosine with high affinity (Km < 25 μM) and 2'-deoxyadenosine with lower affinity (Km > 60 μM) [PMID 6295492]. Despite of its name, deoxycytidine kinase catalyzes the phosphorylation of not only 2'-deoxycytidine but also 2'-deoxyadenosine and 2'-deoxyguanosine [PMID 3030413, 7494863]. The enzyme can utilize either ATP or UTP as phosphoryl donors, and based on comparison of in vitro kinetic data of cytarabine phosphorylation by both compounds it has been suggested that UTP is the in vivo relevant donor [PMID 2021937, 1406603]. While there do not appear to exist dedicated enzymes that catalyze the phosphorylation of deoxyribonucleoside 5'-monophosphates to the diphosphate form, the enzymes that catalyze the phosphorylation of ribonucleoside monophosphates, namely adenylate kinase (EC 2.7.4.3) and guanylate kinase (EC 2.7.4.8), appear to also catalyze the reaction with the deoxynucleotides in all species studied so far [PMID 11008000]. Once the diphosphate forms are generated, they are phosphorylated to the triphosphate forms by the broad-substrate range nucleoside-diphosphate kinase (EC 2.7.4.6) [PMID 1659321, 12009894].

Reactions in order:
1. 2'-deoxyadenosine + ATP => H+ + dAMP + ADP (EC 2.7.1.74, 2.7.1.76, 2.7.1.145; DEOXYADENOSINE-KINASE-RXN)
   enzyme: deoxycytidine kinase, encoded by Os01g0874100, Os05g0430200
2. ATP + dAMP => ADP + dADP (EC 2.7.4.13, 2.7.4.11; DEOXYADENYLATE-KINASE-RXN)
   no enzyme is linked to this step in the database
3. ATP + dADP => ADP + dATP (EC 2.7.4.6; DADPKIN-RXN)
   no enzyme is linked to this step in the database
4. 2'-deoxyguanosine + ATP => H+ + dGMP + ADP (EC 2.7.1.74, 2.7.1.113, 2.7.1.145; DEOXYGUANOSINE-KINASE-RXN)
   enzyme: deoxycytidine kinase, encoded by Os01g0874100, Os05g0430200
5. ATP + dGMP <=> ADP + dGDP (EC 2.7.4.13, 2.7.4.12; GMKALT-RXN)
   no enzyme is linked to this step in the database
6. ATP + dGDP => ADP + dGTP (EC 2.7.4.6; DGDPKIN-RXN)
   no enzyme is linked to this step in the database

Genes (2): Os01g0874100, wsl8
